Target: Mfsd14a
Organism: Mus musculus (translated from human by orthology)
Evidence: text mining, prediction, high-throughput screens or automatic expansion of pathway diagrams; not curated as such by hand
Identifier: P70187
Protein name: Solute carrier family 71 member 1

Text-mined or predicted regulation:
Transcription factors without a cited paper, each regulates transcription of Mfsd14a: Ctcf, E2f4, Egr1, Mitf, Sox2, Stat1, Tfap2c [PAZAR, DoRothEA confidence D]; Ets1 [ARACNe-GTEx, PAZAR, DoRothEA confidence D]; Kmt2a [ReMap, DoRothEA confidence D]; Srebf1 [ENCODE-proximal, ReMap, DoRothEA confidence D]